Thiamine metabolism - Streptococcus ratti
KEGG pathway srat00730
Organism: Streptococcus ratti (Prokaryotes > Bacteria > Bacilli > Streptococcus)
The steps and any description are KEGG's general ones. This genome's genes are matched to them by orthology.
Class: Metabolism > Metabolism of cofactors and vitamins

## Reactions
- Adenylyl-[sulfur-carrier protein] => Thiocarboxy-[sulfur-carrier protein]. [Enzyme]-S-sulfanylcysteine + Adenylyl-[sulfur-carrier protein] + Reduced acceptor <=> AMP + Thiocarboxy-[sulfur-carrier protein] + [Enzyme]-cysteine + Acceptor (R07461, EC 2.8.1.4). Catalysed by tRNA uracil 4-sulfurtransferase: thiI (FY406_07860).
- Thiamin monophosphate => Thiamine. Thiamin monophosphate + H2O <=> Thiamine + Orthophosphate (R02135, EC 3.1.3.100). Catalysed by ribosome biogenesis GTPase / thiamine phosphate phosphatase: rsgA (FY406_01370).
- Thiamine => Thiamin diphosphate. ATP + Thiamine <=> AMP + Thiamin diphosphate (R00619, EC 2.7.6.2). Catalysed by thiamine pyrophosphokinase: FY406_01360.
- Thiamin diphosphate => Thiamin monophosphate. Thiamin diphosphate + H2O <=> Thiamin monophosphate + Orthophosphate (R00615, EC 3.6.1.-). Catalysed by ribosome biogenesis GTPase / thiamine phosphate phosphatase: rsgA.
- Thiamin diphosphate => Thiamin triphosphate. Thiamin diphosphate + ADP <=> Thiamin triphosphate + AMP (R11319, EC 2.7.4.3). Catalysed by adenylate kinase: FY406_03335.
- [Enzyme]-cysteine + L-Cysteine => [Enzyme]-S-sulfanylcysteine. [Enzyme]-cysteine + L-Cysteine <=> [Enzyme]-S-sulfanylcysteine + L-Alanine (R07460, EC 2.8.1.7). Catalysed by cysteine desulfurase: FY406_07855, FY406_08670.
